L-methionine biosynthesis via salvage pathway in [Clostridium] hylemonae DSM 15053

Class: Amino-acid biosynthesis. Proteins placed by automatic annotation (unreviewed entries).

Sub-pathway: L-methionine from S-methyl-5-thio-alpha-D-ribose 1-phosphate
Step 1 of 6: S-methyl-5-thioribose-1-phosphate isomerase (EC 5.3.1.23). Genes: mtnA (CLOHYLEM_04279, C0BWU5)
  5-(methylsulfanyl)-alpha-D-ribose 1-phosphate = 5-(methylsulfanyl)-D-ribulose 1-phosphate [RHEA:19989]

Not placed at a step:
Other members. Genes: mtnN (CLOHYLEM_06161, C0C1Z0)
